One subsystem of EMBL GEMs Chryseobacterium arachidis DSM 27619, a genome-scale metabolic model of Chryseobacterium arachidis DSM 27619: 87 reactions and 37 genes.
The model file names no subsystems; reactions are grouped by the subsystem or pathway that their identifiers have in BiGG, VMH, KEGG or MetaCyc, so a group may be only a fragment of its pathway.

1. Adenylate kinase, EC 2.7.4.3
   AMP + ATP <=> 2 ADP  (cytosol)
   Genes: WP_039364831.1

2. Adentylate kinase (GTP), EC 2.7.4.4
   AMP + GTP <=> ADP + GDP  (cytosol)
   Genes: WP_039364831.1 or WP_072954875.1

3. ADPribose diphosphatase, EC 3.6.1.13
   ADPribose + H2O => AMP + 2 H+ + Alpha-D-Ribose 5-phosphate  (cytosol)
   Genes: WP_072963087.1

4. Ap4A synthetase, EC 2.7.7
   2 ATP + H+ => P1,P4-Bis(5'-adenosyl) tetraphosphate + Diphosphate  (cytosol)
   Genes: WP_072953035.1

5. Ap4A hydrolase, EC 3.6.1.41
   P1,P4-Bis(5'-adenosyl) tetraphosphate + H2O => 2 ADP + 2 H+  (cytosol)

6. ATP amine hydrolysis (spontaneous), EC 3.5.4.18
   ATP + H+ + H2O => ITP + Ammonium  (cytosol)
   Genes: none (spontaneous)

7. Adentylate kinase (ITP)
   AMP + ITP <=> ADP + IDP  (cytosol)
   Genes: WP_039364831.1

8. Nucleoside-triphosphatase (ITP), EC 3.6.1.5
   H2O + ITP => H+ + IDP + Phosphate  (cytosol)
   Genes: WP_072959415.1

9. Nucleoside triphosphate pyrophosphorylase (itp), EC 3.6.1.8
   H2O + ITP => H+ + IMP + Diphosphate  (cytosol)
   Genes: WP_072952939.1 or WP_072957371.1

10. 5'-nucleotidase (IMP), EC 3.1.3.5
   H2O + IMP => Inosine + Phosphate  (cytosol)
   Genes: WP_072962992.1

11. Purine-nucleoside phosphorylase (Inosine), EC 2.4.2.15
   Inosine + Phosphate <=> Hypoxanthine + Alpha-D-Ribose 1-phosphate  (cytosol)
   Genes: WP_072955435.1 or WP_072957653.1

12. Hypoxanthine phosphoribosyltransferase (Hypoxanthine), EC 2.4.2.8
   Hypoxanthine + 5-Phospho-alpha-D-ribose 1-diphosphate => IMP + Diphosphate  (cytosol)
   Genes: WP_072962504.1

13. Purine-nucleoside phosphorylase (Deoxyinosine), EC 2.4.2.4
   Deoxyinosine + Phosphate <=> 2-Deoxy-D-ribose 1-phosphate + Hypoxanthine  (cytosol)
   Genes: WP_072955435.1 or WP_072957653.1

14. Deoxyuridine phosphorylase, EC 2.4.2.4
   Deoxyuridine + Phosphate <=> 2-Deoxy-D-ribose 1-phosphate + Uracil  (cytosol)
   Genes: WP_072955435.1 or WP_072957653.1

15. Purine-nucleoside phosphorylase (Deoxyadenosine), EC 2.4.2.1
   Deoxyadenosine + Phosphate <=> 2-Deoxy-D-ribose 1-phosphate + Adenine  (cytosol)
   Genes: WP_072955435.1 or WP_072957653.1

16. Purine-nucleoside phosphorylase (Deoxyguanosine), EC 2.4.2.4
   Deoxyguanosine + Phosphate <=> 2-Deoxy-D-ribose 1-phosphate + Guanine  (cytosol)
   Genes: WP_072955435.1 or WP_072957653.1

17. Guanine phosphoribosyltransferase, EC 2.4.2.8
   Guanine + 5-Phospho-alpha-D-ribose 1-diphosphate => GMP + Diphosphate  (cytosol)
   Genes: WP_072958579.1 or WP_072962504.1

18. Guanylate kinase (GMP:ATP), EC 2.7.4.8
   ATP + GMP <=> ADP + GDP  (cytosol)
   Genes: WP_072954875.1

19. 5'-nucleotidase (GMP), EC 3.1.3.5
   GMP + H2O => Guanosine + Phosphate  (cytosol)
   Genes: WP_072957811.1 or WP_072962992.1

20. Purine-nucleoside phosphorylase (Guanosine), EC 2.4.2.15
   Guanosine + Phosphate <=> Guanine + Alpha-D-Ribose 1-phosphate  (cytosol)
   Genes: WP_072955435.1 or WP_072957653.1

21. Purine-nucleoside phosphorylase (Adenosine), EC 2.4.2.1
   Adenosine + Phosphate <=> Adenine + Alpha-D-Ribose 1-phosphate  (cytosol)
   Genes: WP_072955435.1 or WP_072957653.1

22. Adenine deaminase, EC 3.5.4.2
   Adenine + H+ + H2O => Hypoxanthine + Ammonium  (cytosol)
   Genes: WP_072963200.1

23. Adenine phosphoribosyltransferase, EC 2.4.2.8
   Adenine + 5-Phospho-alpha-D-ribose 1-diphosphate => AMP + Diphosphate  (cytosol)
   Genes: WP_072958579.1 or WP_072962504.1

24. Purine-nucleoside phosphorylase (Xanthosine), EC 2.4.2.1
   Phosphate + Xanthosine <=> Alpha-D-Ribose 1-phosphate + Xanthine  (cytosol)
   Genes: WP_072955435.1 or WP_072957653.1

25. Xanthine phosphoribosyltransferase, EC 2.4.2.8
   5-Phospho-alpha-D-ribose 1-diphosphate + Xanthine => Diphosphate + Xanthosine 5'-phosphate  (cytosol)
   Genes: WP_072962504.1

26. 5'-nucleotidase (XMP), EC 3.1.3.5
   H2O + Xanthosine 5'-phosphate => Phosphate + Xanthosine  (cytosol)
   Genes: WP_072957811.1 or WP_072962992.1

27. Uracil phosphoribosyltransferase, EC 2.4.2.9
   5-Phospho-alpha-D-ribose 1-diphosphate + Uracil => Diphosphate + UMP  (cytosol)
   Genes: WP_072954652.1

28. 5'-nucleotidase (UMP), EC 3.1.3.5
   H2O + UMP => Phosphate + Uridine  (cytosol)
   Genes: WP_072957811.1 or WP_072958221.1 or WP_072962992.1

29. Uridine kinase  ATPUridine, EC 2.7.1.48
   ATP + Uridine => ADP + H+ + UMP  (cytosol)
   Genes: WP_072956112.1

30. UMP kinase, EC 2.7.4.4
   ATP + UMP <=> ADP + UDP  (cytosol)
   Genes: WP_072960066.1 or WP_072960070.1

31. Uridine kinase (GTP:Uridine), EC 2.7.1.48
   GTP + Uridine => GDP + H+ + UMP  (cytosol)
   Genes: WP_072956112.1

32. Cytosine deaminase, EC 3.5.4.1
   Cytosine + H+ + H2O => Ammonium + Uracil  (cytosol)
   Genes: WP_072954007.1 or WP_072958743.1 or WP_072958749.1

33. Cytidylate kinase (CMP), EC 2.7.4.25
   ATP + CMP <=> ADP + CDP  (cytosol)
   Genes: WP_072960070.1

34. Nucleoside-diphosphate kinase (ATP:CDP), EC 2.7.4.6
   ATP + CDP <=> ADP + CTP  (cytosol)
   Genes: WP_072959412.1

35. Nucleoside-triphosphatase (CTP), EC 3.6.1.5
   CTP + H2O => CDP + H+ + Phosphate  (cytosol)
   Genes: WP_072959415.1

36. Pyruvate kinase(4), EC 2.7.1.40
   CDP + H+ + Phosphoenolpyruvate => CTP + Pyruvate  (cytosol)
   Genes: WP_072955619.1

37. Nucleoside triphosphate pyrophosphorylase (ctp), EC 3.6.1.8
   CTP + H2O => CMP + H+ + Diphosphate  (cytosol)
   Genes: WP_072957371.1

38. Ribonucleoside triphosphate reductase  CTP, EC 1.17.4.2
   CTP + Reduced thioredoxin => DCTP + H2O + Oxidized thioredoxin  (cytosol)
   Genes: WP_072952833.1

39. Nucleoside-diphosphate kinase (ATP:dCDP), EC 2.7.4.6
   ATP + DCDP <=> ADP + DCTP  (cytosol)
   Genes: WP_072959412.1

40. Nucleoside triphosphate pyrophosphorylase (dctp), EC 3.6.1.65
   DCTP + H2O => DCMP + H+ + Diphosphate  (cytosol)
   Genes: WP_072957371.1

41. Cytidylate kinase (dCMP), EC 2.7.4.25
   ATP + DCMP <=> ADP + DCDP  (cytosol)
   Genes: WP_072960070.1

42. 5'-nucleotidase (dCMP), EC 3.1.3.89
   DCMP + H2O => Deoxycytidine + Phosphate  (cytosol)
   Genes: WP_072957811.1 or WP_072962992.1

43. Deoxycytidine deaminase, EC 3.5.4.5
   Deoxycytidine + H+ + H2O => Deoxyuridine + Ammonium  (cytosol)
   Genes: WP_072958817.1

44. Deoxyuridine kinase (ATP:Deoxyuridine), EC 2.7.1.21
   ATP + Deoxyuridine => ADP + DUMP + H+  (cytosol)
   Genes: WP_072962970.1

45. 5'-nucleotidase (dUMP), EC 3.1.3.89
   DUMP + H2O => Deoxyuridine + Phosphate  (cytosol)
   Genes: WP_072957811.1 or WP_072958221.1 or WP_072962992.1

46. Thymidylate synthase, EC 2.1.1.45
   DUMP + 5,10-Methylenetetrahydrofolate => 7,8-Dihydrofolate + DTMP  (cytosol)
   Genes: WP_072956895.1 or WP_072958692.1

47. DTMP kinase, EC 2.7.4.9
   ATP + DTMP <=> ADP + DTDP  (cytosol)

48. Nucleoside-diphosphate kinase (ATP:dTDP), EC 2.7.4.6
   ATP + DTDP <=> ADP + DTTP  (cytosol)
   Genes: WP_072959412.1

49. Nucleoside triphosphate pyrophosphorylase (dttp), EC 3.6.1.19
   DTTP + H2O => DTMP + H+ + Diphosphate  (cytosol)
   Genes: WP_072957371.1

50. 5'-nucleotidase (dTMP), EC 3.1.3.89
   DTMP + H2O => Phosphate + Thymidine  (cytosol)
   Genes: WP_072957811.1 or WP_072958221.1 or WP_072962992.1

51. Thymidine kinase (ATP:thymidine), EC 2.7.1.21
   ATP + Thymidine => ADP + DTMP + H+  (cytosol)
   Genes: WP_072962970.1

52. Uridylate kinase (dUMP), EC 2.7.4.9
   ATP + DUMP <=> ADP + DUDP  (cytosol)
   Genes: WP_072960066.1 or WP_072960070.1

53. Nucleoside-diphosphate kinase (ATP:dUDP), EC 2.7.4.6
   ATP + DUDP <=> ADP + DUTP  (cytosol)
   Genes: WP_072959412.1

54. DUTP diphosphatase, EC 3.6.1.23
   DUTP + H2O => DUMP + H+ + Diphosphate  (cytosol)
   Genes: WP_072957371.1

55. Ribonucleoside-diphosphate reductase (CDP), EC 1.17.4.1
   CDP + Reduced thioredoxin => DCDP + H2O + Oxidized thioredoxin  (cytosol)
   Genes: WP_072954338.1 or WP_072962583.1

56. GTP amine hydrolysis (spontaneous)
   GTP + H+ + H2O => Ammonium + XTP  (cytosol)
   Genes: none (spontaneous)

57. Nucleoside triphosphate pyrophosphorylase (xtp), EC 3.6.1.66
   H2O + XTP => H+ + Diphosphate + Xanthosine 5'-phosphate  (cytosol)
   Genes: WP_072952939.1

58. Nucleoside-diphosphate kinase (ATP:GDP), EC 2.7.4.6
   ATP + GDP <=> ADP + GTP  (cytosol)
   Genes: WP_072959412.1

59. Nucleoside-diphosphate kinase (ATP:UDP), EC 2.7.4.6
   ATP + UDP <=> ADP + UTP  (cytosol)
   Genes: WP_072959412.1

60. Nucleoside triphosphate pyrophosphorylase (utp), EC 3.6.1.8
   H2O + UTP => H+ + Diphosphate + UMP  (cytosol)
   Genes: WP_072957371.1

61. Ribonucleoside triphosphate reductase  UTP, EC 1.17.4.2
   Reduced thioredoxin + UTP => DUTP + H2O + Oxidized thioredoxin  (cytosol)
   Genes: WP_072952833.1

62. Nicotinate-nucleotide adenylyltransferase, EC 2.7.7.18
   ATP + H+ + Nicotinate D-ribonucleotide <=> Deamino-NAD+ + Diphosphate  (cytosol)
   Genes: WP_072953500.1

63. 5'-nucleotidase (CMP), EC 3.1.3.91
   CMP + H2O => Cytidine + Phosphate  (cytosol)
   Genes: WP_072957811.1 or WP_072962992.1

64. Cytidine deaminase, EC 3.5.4.5
   Cytidine + H+ + H2O => Ammonium + Uridine  (cytosol)
   Genes: WP_072958817.1

65. ATP:cytidine 5'-phosphotransferase, EC 2.7.1.48
   ATP + Cytidine => ADP + CMP + H+  (cytosol)
   Genes: WP_072956112.1

66. Cytidine kinase (GTP), EC 2.7.1.48
   Cytidine + GTP => CMP + GDP + H+  (cytosol)
   Genes: WP_072956112.1

67. 5'-nucleotidase (AMP), EC 3.1.3.5
   AMP + H2O => Adenosine + Phosphate  (cytosol)
   Genes: WP_072957811.1 or WP_072962992.1

68. Adenosine kinase, EC 2.7.1.74
   Adenosine + ATP => ADP + AMP + H+  (cytosol)
   Genes: WP_039364831.1 or WP_072960753.1 or WP_072962681.1

69. Nucleoside-triphosphatase (GTP), EC 3.6.5.6
   GTP + H2O => GDP + H+ + Phosphate  (cytosol)
   Genes: WP_072959415.1

70. Nucleoside triphosphate pyrophosphorylase (gtp), EC 3.6.1.8
   GTP + H2O => GMP + H+ + Diphosphate  (cytosol)
   Genes: WP_072952802.1 or WP_072957371.1

71. Nucleoside triphosphate pyrophosphorylase (atp), EC 3.6.1.8
   ATP + H2O => AMP + H+ + Diphosphate  (cytosol)
   Genes: WP_072957371.1

72. Pyruvate kinase(2), EC 2.7.1.40
   H+ + Phosphoenolpyruvate + UDP => Pyruvate + UTP  (cytosol)
   Genes: WP_072955619.1

73. Pyruvate kinase(3), EC 2.7.1.40
   GDP + H+ + Phosphoenolpyruvate => GTP + Pyruvate  (cytosol)
   Genes: WP_072955619.1

74. Ribonucleoside-diphosphate reductase (ADP), EC 1.17.4.1
   ADP + Reduced thioredoxin => DADP + H2O + Oxidized thioredoxin  (cytosol)
   Genes: WP_072954338.1 or WP_072962583.1

75. Deoxyadenylate kinase, EC 2.7.4.3
   ATP + DAMP <=> ADP + DADP  (cytosol)
   Genes: WP_039364831.1 or WP_072958829.1

76. Nucleoside-diphosphate kinase (ATP:dADP), EC 2.7.4.6
   ATP + DADP <=> ADP + DATP  (cytosol)
   Genes: WP_072959412.1

77. Nucleoside triphosphate pyrophosphorylase (datp), EC 3.6.1.19
   DATP + H2O => DAMP + H+ + Diphosphate  (cytosol)
   Genes: WP_072957371.1

78. 5'-nucleotidase (dAMP), EC 3.1.3.89
   DAMP + H2O => Deoxyadenosine + Phosphate  (cytosol)
   Genes: WP_072957811.1 or WP_072962992.1

79. Ribonucleoside-diphosphate reductase (GDP), EC 1.17.4.1
   GDP + Reduced thioredoxin => DGDP + H2O + Oxidized thioredoxin  (cytosol)
   Genes: WP_072954338.1 or WP_072962583.1

80. Deoxyguanylate kinase (dGMP:ATP), EC 2.7.4.8
   ATP + DGMP <=> ADP + DGDP  (cytosol)
   Genes: WP_072954875.1

81. Nucleoside-diphosphate kinase (ATP:dGDP), EC 2.7.4.6
   ATP + DGDP <=> ADP + DGTP  (cytosol)
   Genes: WP_072959412.1

82. Nucleoside triphosphate pyrophosphorylase (dgtp), EC 3.6.1.19
   DGTP + H2O => DGMP + H+ + Diphosphate  (cytosol)
   Genes: WP_072952802.1 or WP_072957371.1

83. 5'-nucleotidase (dGMP), EC 3.1.3.89
   DGMP + H2O => Deoxyguanosine + Phosphate  (cytosol)
   Genes: WP_072957811.1 or WP_072962992.1

84. Nucleoside triphosphate tripolyhydrolase, EC 3.1.5.1
   DGTP + H2O => Deoxyguanosine + Inorganic triphosphate  (cytosol)
   Genes: WP_072960879.1

85. Ribonucleoside-diphosphate reductase (UDP), EC 1.17.4.1
   Reduced thioredoxin + UDP => DUDP + H2O + Oxidized thioredoxin  (cytosol)
   Genes: WP_072954338.1 or WP_072962583.1

86. Ribonucleoside triphosphate reductase  ATP, EC 1.17.4.2
   ATP + Reduced thioredoxin => DATP + H2O + Oxidized thioredoxin  (cytosol)
   Genes: WP_072952833.1

87. Ribonucleoside triphosphate reductase  GTP, EC 1.17.4.2
   GTP + Reduced thioredoxin => DGTP + H2O + Oxidized thioredoxin  (cytosol)
   Genes: WP_072952833.1

Genes: WP_072963200.1, WP_039364831.1, WP_072954875.1, WP_072960753.1, WP_072962681.1, WP_072963087.1, WP_072958579.1, WP_072962504.1, WP_072953035.1, WP_072954007.1, WP_072958743.1, WP_072958749.1, WP_072958817.1, WP_072956112.1, WP_072960070.1, WP_072958829.1, WP_072962970.1, WP_072955435.1, WP_072957653.1, WP_072957371.1, WP_072959412.1, WP_072953500.1, WP_072957811.1, WP_072958221.1, WP_072962992.1, WP_072959415.1, WP_072952802.1, WP_072952939.1, WP_072960879.1, WP_072955619.1, WP_072954338.1, WP_072962583.1, WP_072952833.1, WP_072956895.1, WP_072958692.1, WP_072960066.1, WP_072954652.1

Subsystem: Nucleotide Salvage Pathway